Organism: Oryza brachyantha
Source: MapMan bin assignment (PLAZA 5.0)

Genes assigned to this bin (1):
- OB03G24270

MapMan bin: Cell cycle organisation > mitosis and meiosis > metaphase to anaphase transition > Anaphase-Promoting Complex/Cyclosome (APC/C)-dependent ubiquitination > APC/C E3 ubiquitin protein ligase complex > catalytic core subcomplex > component APC11
Identifier: 13.3.3.1.1.3.3
Parent bin: Cell cycle organisation > mitosis and meiosis > metaphase to anaphase transition > Anaphase-Promoting Complex/Cyclosome (APC/C)-dependent ubiquitination > APC/C E3 ubiquitin protein ligase complex > catalytic core subcomplex
